Prephenate biosynthesis in Stachybotrys chartarum IBT 7711

Class: Metabolic intermediate biosynthesis. Proteins placed by automatic annotation (unreviewed entries).

Sub-pathway: prephenate from chorismate
Step 1 of 1: chorismate mutase (EC 5.4.99.5). Genes: S7711_03548 (A0A084B1Q2)
  chorismate = prephenate [RHEA:13897]
